Organism: Pseudomonas moorei. Proteins placed by automatic annotation (unreviewed entries).

Sub-pathway: glutathione from L-cysteine and L-glutamate
Step 1 of 2: glutamate--cysteine ligase (EC 6.3.2.2). Genes: gshA (SAMN04490195_5742, A0A1H1J4N3)
  L-cysteine + L-glutamate + ATP = gamma-L-glutamyl-L-cysteine + ADP + phosphate + H(+) [RHEA:13285]
Step 2 of 2: glutathione synthase (EC 6.3.2.3). Genes: gshB (SAMN04490195_5143, A0A1H1IAW0)
  gamma-L-glutamyl-L-cysteine + glycine + ATP = glutathione + ADP + phosphate + H(+) [RHEA:13557]

Pathway: glutathione biosynthesis (sulfur metabolism) in Pseudomonas moorei.
